Organism: Entomomonas asaccharolytica F2A, genome GCF_016653615.1 (Gammaproteobacteria); 4 of 8 orthologous groups of one pathway present.

- Rpe, Ribulose-5-phosphate 3-epimerase (COG0036; EC 5.1.3.1): JHT90_RS00900 (WP_201092976.1, 224 aa)
  D-ribulose 5-phosphate = D-xylulose 5-phosphate
- RpiA, Ribose 5-phosphate isomerase A (COG0120; EC 5.3.1.6): JHT90_RS03535 (WP_201094177.1, 224 aa)
  aldehydo-D-ribose 5-phosphate = D-ribulose 5-phosphate
- TktA, Transketolase (COG0021; EC 2.2.1.1): JHT90_RS01510 (WP_201093242.1, 664 aa)
  D-sedoheptulose 7-phosphate + D-glyceraldehyde 3-phosphate = aldehydo-D-ribose 5-phosphate + D-xylulose 5-phosphate
- TalB, Transaldolase (COG0176; EC 2.2.1.2): JHT90_RS03400 (WP_201094093.1, 307 aa)
  D-sedoheptulose 7-phosphate + D-glyceraldehyde 3-phosphate = D-erythrose 4-phosphate + beta-D-fructose 6-phosphate
Not found in this genome: Zwf (COG0364), Pgl (COG0363), Gnd (COG0362), RpiB (COG0698)

Pathway or system: Pentose phosphate pathway.
